# Sulfur metabolism - Bacteriovorax stolpii
KEGG pathway bsto00920
Organism: Bacteriovorax stolpii (Prokaryotes > Bacteria > Bdellovibrionota > Bacteriovorax)
Genes are placed on KEGG's reference pathway by orthology. The organism may not use every step.
Class: Metabolism > Energy metabolism

[Reactions]
- 3'-Phosphoadenylyl sulfate => Adenylyl sulfate. 3'-Phosphoadenylyl sulfate + H2O <=> Adenylyl sulfate + Orthophosphate (R00508, EC 3.1.3.7). Catalysed by bifunctional oligoribonuclease and PAP phosphatase NrnA: C0V70_03905.
- Alkanesulfonate => Sulfite. Alkanesulfonate + Reduced FMN + Oxygen <=> Aldehyde + FMN + Sulfite + H2O (R07210, EC 1.14.14.5). Catalysed by alkanesulfonate monooxygenase: C0V70_02645.
- Methanesulfonic acid => Sulfite. Methanesulfonic acid + Reduced FMN + Oxygen <=> FMN + Sulfite + H2O + Formaldehyde (R10206, EC 1.14.14.34, 1.14.14.5). Catalysed by alkanesulfonate monooxygenase: C0V70_02645.
